Organism: Brassica rapa
Source: MapMan bin assignment (PLAZA 5.0)

Genes assigned to this bin (2):
- BraA03t11830Z
- BraA10t42845Z

MapMan bin: Cell cycle organisation > DNA replication > preinitiation > helicase loading factor (CDC6)
Identifier: 13.2.1.4
Parent bin: Cell cycle organisation > DNA replication > preinitiation
